One subsystem of EMBL GEMs Legionella quinlivanii CDC 1442 AUS E, a genome-scale metabolic model of Legionella quinlivanii CDC 1442 AUS E: 3 reactions and 2 genes.
The model file names no subsystems; reactions are grouped by the subsystem or pathway that their identifiers have in BiGG, VMH, KEGG or MetaCyc, so a group may be only a fragment of its pathway.

- Dihydroneopterin -> Glycolaldehyde + 2 Amino 4 hydroxy 6 hydroxymethyl 7 8 dihydropteridine in the cytosol. Dihydroneopterin aldolase, no gene assigned.
- 4-Aminobenzoate + 2 Amino 4 hydroxy 6 hydroxymethyl 7 8 dihydropteridine -> Dihydropteroate + H2O in the cytosol. Dihydropteroate synthase, encoded by WP_058507324.1.
- Chorismate + Ammonium -> 4-amino-4-deoxychorismate + H2O in the cytosol. PABB (EC 2.6.1.85), encoded by WP_058506567.1.

Genes: WP_058507324.1, WP_058506567.1

Subsystem: Folate biosynthesis